L-valine biosynthesis in Microcella putealis

Class: Amino-acid biosynthesis. Proteins placed by automatic annotation (unreviewed entries).

Sub-pathway: L-valine from pyruvate
Step 1 of 4: acetolactate synthase (EC 2.2.1.6). Genes: EV141_1184 (A0A4Q7LSH7), EV141_1183 (A0A4V2EWX1)
  2 pyruvate + H(+) = (2S)-2-acetolactate + CO2 [RHEA:25249]
Step 2 of 4: ketol-acid reductoisomerase (NADP(+)) (EC 1.1.1.86); ketol-acid reductoisomerase [NAD(P)(+)] (EC 1.1.1.383). Genes: ilvC (EV141_1185, A0A4Q7LT28)
  (2R)-2,3-dihydroxy-3-methylbutanoate + NADP(+) = (2S)-2-acetolactate + NADPH + H(+) [RHEA:22068]
  (2R,3R)-2,3-dihydroxy-3-methylpentanoate + NADP(+) = (S)-2-ethyl-2-hydroxy-3-oxobutanoate + NADPH + H(+) [RHEA:13493]
Step 3 of 4: dihydroxy-acid dehydratase (EC 4.2.1.9). Genes: ilvD (EV141_1182, A0A4Q7LUL8)
  (2R)-2,3-dihydroxy-3-methylbutanoate = 3-methyl-2-oxobutanoate + H2O [RHEA:24809]
  (2R,3R)-2,3-dihydroxy-3-methylpentanoate = (S)-3-methyl-2-oxopentanoate + H2O [RHEA:27694]
Step 4 of 4: branched-chain-amino-acid transaminase (EC 2.6.1.42). Genes: EV141_1196 (A0A4Q7LSV0)
  L-leucine + 2-oxoglutarate = 4-methyl-2-oxopentanoate + L-glutamate [RHEA:18321]
  L-valine + 2-oxoglutarate = 3-methyl-2-oxobutanoate + L-glutamate [RHEA:24813]
  L-isoleucine + 2-oxoglutarate = (S)-3-methyl-2-oxopentanoate + L-glutamate [RHEA:24801]
